# Cell wall organisation > hemicellulose > xyloglucan > modification and degradation > xyloglucan endotransglucosylase/hydrolase

Organism: Brassica napus
Source: MapMan bin assignment (PLAZA 5.0)

Genes assigned to this bin (8):
A01p26680, A03p20270, A04p28160, A05p09020, A06p21650, C03p69620, C04p11150, C04p65540

Identifier: 21.2.1.2.6
Parent bin: Cell wall organisation > hemicellulose > xyloglucan > modification and degradation
